# Sulfur metabolism - Pelolinea submarina
KEGG pathway psub00920
Organism: Pelolinea submarina (Prokaryotes > Bacteria > Chloroflexota > Pelolinea)
Projected from a reference pathway through KEGG orthologs, so not all of it need apply to this organism.
Class: Metabolism > Energy metabolism

Sulfur is an essential element for life and the metabolism of organic sulfur compounds plays an important role in the global sulfur cycle. Sulfur occurs in various oxidation states ranging from +6 in sulfate to -2 in sulfide (H2S). Sulfate reduction can occur in both an energy consuming assimilatory pathway and an energy producing dissimilatory pathway. The assimilatory pathway, which is found in a wide range of organisms, produces reduced sulfur compounds for the biosynthesis of S-containing amino acids and does not lead to direct excretion of sulfide. In the dissimilatory pathway, which is restricted to obligatory anaerobic bacterial and archaeal lineages, sulfate (or sulfur) is the terminal electron acceptor of the respiratory chain producing large quantities of inorganic sulfide. Both pathways start from the activation of sulfate by reaction with ATP to form adenylyl sulfate (APS). In the assimilatory pathway APS is converted to 3'-phosphoadenylyl sulfate (PAPS) and then reduced to sulfite, and sulfite is further reduced to sulfide by the assimilatory sulfite reductase. In the dissimilatory pathway APS is directly reduced to sulfite, and sulfite is further reduced to sulfide by the dissimilatory sulfite reductase. The capacity for oxidation of sulfur is quite widespread among bacteria and archaea, comprising phototrophs and chemolithoautotrophs. The SOX (sulfur-oxidation) system is a well-known sulfur oxidation pathway and is found in both photosynthetic and non-photosynthetic sulfur-oxidizing bacteria. Green sulfur bacteria and purple sulfur bacteria carry out anoxygenic photosynthesis with reduced sulfur compounds such as sulfide and elemental sulfur, as well as thiosulfate (in some species with the SOX system), as the electron donor for photoautotrophic growth. In some chemolithoautotrophic sulfur oxidizers (such as Thiobacillus denitrificans), it has been suggested that dissimilatory sulfur reduction enzymes operate in the reverse direction, forming a sulfur oxidation pathway from sulfite to APS and then to sulfate.

## Cysteine biosynthesis, serine => cysteine (module M00021, complete in this genome)
(1) L-Serine => O-Acetyl-L-serine. L-Serine + Acetyl-CoA <=> O-Acetyl-L-serine + CoA (R00586, EC 2.3.1.30). Catalysed by serine O-acetyltransferase: Pelsub_P0069.
(2) O-Acetyl-L-serine + Hydrogen sulfide => L-Cysteine. O-Acetyl-L-serine + Hydrogen sulfide <=> L-Cysteine + Acetate (R00897, EC 2.5.1.47). Catalysed by cysteine synthase: Pelsub_P0068, Pelsub_P2189.

## Further reactions
3'-Phosphoadenylyl sulfate => Adenylyl sulfate. 3'-Phosphoadenylyl sulfate + H2O <=> Adenylyl sulfate + Orthophosphate (R00508, EC 3.1.3.7). Catalysed by bifunctional oligoribonuclease and PAP phosphatase NrnA: Pelsub_P2735.
Methanethiol => Dimethyl sulfide. S-Adenosyl-L-methionine + Methanethiol <=> S-Adenosyl-L-homocysteine + Dimethyl sulfide (R11546, EC 2.1.1.334). Catalysed by methanethiol S-methyltransferase: Pelsub_P2210.
L-Homoserine => O-Succinyl-L-homoserine. Succinyl-CoA + L-Homoserine <=> CoA + O-Succinyl-L-homoserine (R01777, EC 2.3.1.46). Catalysed by homoserine O-succinyltransferase/O-acetyltransferase: Pelsub_P1534.

## Other genes on the map
Pelsub_P1643: NitT/TauT family transport system substrate-binding protein [K15553]
Pelsub_P1645: NitT/TauT family transport system permease protein [K15554]
Pelsub_P1646: NitT/TauT family transport system ATP-binding protein [K15555; EC 7.6.2.14]

## Modules complete in this genome
Cysteine biosynthesis, serine => cysteine (M00021)
